# Non-homologous end-joining - Aristolochia californica
KEGG pathway acak03450
Organism: Aristolochia californica (Eukaryotes > Plants > other Core angiosperms > Birthwort family)
Derived from the reference map by orthology, which does not show that the pathway is active here.
Only part of this genome's gene assignments is listed here.
Class: Genetic Information Processing > Replication and repair

Nonhomologous end joining (NHEJ) eliminates DNA double-strand breaks (DSBs) by direct ligation. NHEJ involves binding of the KU heterodimer to double-stranded DNA ends, recruitment of DNA-PKcs (MRX complex in yeast), processing of ends, and recruitment of the DNA ligase IV (LIG4)-XRCC4 complex, which brings about ligation. A recent study shows that bacteria accomplish NHEJ using just two proteins (Ku and DNA ligase), whereas eukaryotes require many factors. NHEJ repairs DSBs at all stages of the cell cycle, bringing about the ligation of two DNA DSBs without the need for sequence homology, and so is error-prone.

## Genes
* 137958434: flap endonuclease-1 [K04799; EC 3.1.-.-]
* 137940173: DNA ligase 4 [K10777; EC 6.5.1.1]
* 137965038: double-strand break repair protein MRE11 [K10865]
* 137952182: DNA repair protein RAD50 [K10866; EC 3.6.-.-]
* 137957139: ATP-dependent DNA helicase 2 subunit 1 [K10884]
* 137948260: ATP-dependent DNA helicase 2 subunit 2 [K10885]
* 137959275: DNA-repair protein XRCC4 [K10886]
